Coenzyme A biosynthesis in Candidatus Weimeria bifida

Class: Cofactor biosynthesis. Proteins placed by automatic annotation (unreviewed entries).

Sub-pathway: CoA from (R)-pantothenate
Step 1 of 5: pantothenate kinase (EC 2.7.1.33). Genes: coaX (FRC54_09155, A0A6N7J2S1)
  (R)-pantothenate + ATP = (R)-4'-phosphopantothenate + ADP + H(+) [RHEA:16373]
Step 3 of 5: phosphopantothenoylcysteine decarboxylase (EC 4.1.1.36); phosphopantothenate--cysteine ligase (CTP) (EC 6.3.2.5). Genes: coaBC (FRC54_07170, A0A6N7IZB4)
  N-[(R)-4-phosphopantothenoyl]-L-cysteine + H(+) = (R)-4'-phosphopantetheine + CO2 [RHEA:16793]
  (R)-4'-phosphopantothenate + L-cysteine + CTP = N-[(R)-4-phosphopantothenoyl]-L-cysteine + CMP + diphosphate + H(+) [RHEA:19397]
Step 4 of 5: pantetheine-phosphate adenylyltransferase (EC 2.7.7.3). Genes: coaD (FRC54_06305, A0A6N7IYV4)
  (R)-4'-phosphopantetheine + ATP + H(+) = 3'-dephospho-CoA + diphosphate [RHEA:19801]
Step 5 of 5: dephospho-CoA kinase (EC 2.7.1.24). Genes: coaE (FRC54_02165, A0A6N7IWV1)
  3'-dephospho-CoA + ATP = ADP + CoA + H(+) [RHEA:18245]
